NAD Metabolism in Chloroherpeton thalassium ATCC 35110
Subsystem of EMBL GEMs Chloroherpeton thalassium ATCC 35110, a genome-scale metabolic model of Chloroherpeton thalassium ATCC 35110. It holds 4 reactions and 2 genes.
The model file names no subsystems; reactions are grouped by the subsystem or pathway that their identifiers have in BiGG, VMH, KEGG or MetaCyc, so a group may be only a fragment of its pathway.

- H2O + NMN => Phosphate + N Ribosylnicotinamide C11H15N2O5 in the cytosol. Nicotinamide ribonucleotide phosphohydrolase (EC 3.1.3.5), no gene assigned.
- Phosphate + N Ribosylnicotinamide C11H15N2O5 <=> H+ + Nicotinamide + Alpha-D-Ribose 1-phosphate in the cytosol. Purine nucleoside phosphorylase (EC 2.4.2.1), encoded by WP_012498808.1 or WP_012499213.1.
- H+ + Nicotinate + Alpha-D-Ribose 1-phosphate => Phosphate + Nicotinate D-ribonucleoside in the cytosol. Nucleotide phosphatase (EC 2.4.2.1), encoded by WP_012498808.1 or WP_012499213.1.
- ATP + Nicotinate D-ribonucleoside => ADP + H+ + Nicotinate D-ribonucleotide in the cytosol. Nicotinate D-ribonucleotide synthase (ATP) (EC 2.7.1.173), no gene assigned.